23S rRNA modification in Caldimonas brevitalea DSM 7029

Genome GCF_001017435.1 (Betaproteobacteria); 8 of 12 orthologous groups present.

- RlmE, 23S rRNA U2552 (ribose-2'-O)-methylase RlmE/FtsJ (COG0293; EC 2.1.1.166): AAW51_RS11085 (WP_047194672.1, 226 aa)
  uridine(2552) in 23S rRNA + S-adenosyl-L-methionine = 2'-O-methyluridine(2552) in 23S rRNA + S-adenosyl-L-homocysteine + H(+)
- RlmH, 23S rRNA pseudoU1915 N3-methylase RlmH (COG1576; EC 2.1.1.177): AAW51_RS07785 (WP_047194151.1, 156 aa)
  pseudouridine(1915) in 23S rRNA + S-adenosyl-L-methionine = N(3)-methylpseudouridine(1915) in 23S rRNA + S-adenosyl-L-homocysteine + H(+)
- RlmJ, 23S rRNA A2030 N6-methylase RlmJ (COG2961; EC 2.1.1.266): AAW51_RS27025 (WP_047197100.1, 280 aa)
  adenosine(2030) in 23S rRNA + S-adenosyl-L-methionine = N(6)-methyladenosine(2030) in 23S rRNA + S-adenosyl-L-homocysteine + H(+)
- RlmK, 23S rRNA G2069 N7-methylase RlmK or C1962 C5-methylase RlmI (COG1092; EC 2.1.1.264): AAW51_RS04735 (WP_047193674.1, 395 aa)
  guanosine(2069) in 23S rRNA + S-adenosyl-L-methionine = N(2)-methylguanosine(2069) in 23S rRNA + S-adenosyl-L-homocysteine + H(+)
- RlmL, 23S rRNA G2445 N2-methylase RlmL (COG0116; EC 2.1.1.173): AAW51_RS01055 (WP_047193140.1, 411 aa)
  guanosine(2445) in 23S rRNA + S-adenosyl-L-methionine = N(2)-methylguanosine(2445) in 23S rRNA + S-adenosyl-L-homocysteine + H(+)
- RlmN, 23S rRNA A2503 and tRNA A37 adenine C2-methylase RlmN (COG0820; EC 2.1.1.192): AAW51_RS11420 (WP_047197678.1, 377 aa)
  (1) adenosine(2503) in 23S rRNA + 2 reduced [2Fe-2S]-[ferredoxin] + 2 S-adenosyl-L-methionine = 2-methyladenosine(2503) in 23S rRNA + 5'-deoxyadenosine + L-methionine + 2 oxidized [2Fe-2S]-[ferredoxin] + S-adenosyl-L-homocysteine. (2) adenosine(37) in tRNA + 2 reduced [2Fe-2S]-[ferredoxin] + 2 S-adenosyl-L-methionine = 2-methyladenosine(37) in tRNA + 5'-deoxyadenosine + L-methionine + 2 oxidized [2Fe-2S]-[ferredoxin] + S-adenosyl-L-homocysteine
- RlhA, 23S rRNA C2501 and tRNA U34 5'-hydroxylation protein RlhA/YrrN/YrrO (COG0826): AAW51_RS12935 (WP_047194948.1, 658 aa), AAW51_RS21780 (WP_238947665.1, 308 aa), AAW51_RS21785 (WP_238947666.1, 341 aa)
- RluA, 23S rRNA- or tRNA-specific pseudouridine synthase RluA (COG0564; EC 5.4.99.28;EC 5.4.99.29): AAW51_RS11400 (WP_083438227.1, 339 aa), AAW51_RS16670 (WP_047195502.1, 260 aa), AAW51_RS22180 (WP_238947670.1, 330 aa)
  uridine(32) in tRNA = pseudouridine(32) in tRNA; uridine(746) in 23S rRNA = pseudouridine(746) in 23S rRNA
Not found in this genome: RlmF (COG3129), RlmM (COG2933), MrnC (COG1939), YhaM (COG3481)
